Urea cycle in Halosimplex pelagicum

Class: Nitrogen metabolism. Proteins placed by automatic annotation (unreviewed entries).

Sub-pathway: L-ornithine and urea from L-arginine
Step 1 of 1: arginase (EC 3.5.3.1). Genes: rocF (HZS54_20690, A0A7D5PFZ3)
  L-arginine + H2O = urea + L-ornithine [RHEA:20569]
